A KEGG organism pathway
Organism: Nostoc flagelliforme (Prokaryotes > Bacteria > Cyanobacteriota > Nostoc)
The steps and any description are KEGG's general ones. This genome's genes are matched to them by orthology.

## Reaction sequence 1
1. Nitrate => Nitrite. Nitrite + H2O + 2 Oxidized ferredoxin <=> Nitrate + 2 Reduced ferredoxin (R00791, EC 1.7.7.2). Catalysed by ferredoxin-nitrate reductase: COO91_05894.
2. Nitrite => Ammonia. Ammonia + 2 H2O + 6 Oxidized ferredoxin <=> Nitrite + 6 Reduced ferredoxin + 6 H+ (R00790, EC 1.7.7.1). Catalysed by ferredoxin-nitrite reductase: COO91_00301, COO91_05896.

## Further reactions
- Nitrogen => Ammonia. 16 ATP + Nitrogen + 8 Reduced ferredoxin + 8 H+ + 16 H2O <=> 16 Orthophosphate + 16 ADP + 8 Oxidized ferredoxin + 2 Ammonia + Hydrogen (R05185, EC 1.18.6.1). Catalysed by nitrogenase molybdenum-iron protein alpha chain: COO91_05512; nitrogenase iron protein NifH: COO91_00580, COO91_05511, COO91_06157; nitrogenase molybdenum-iron protein beta chain: COO91_05546.
- Ammonia => L-Glutamine. ATP + L-Glutamate + Ammonia <=> ADP + Orthophosphate + L-Glutamine (R00253, EC 6.3.1.2). Catalysed by glutamine synthetase: COO91_04046.
- L-Glutamine => L-Glutamate. 2 L-Glutamate + 2 Oxidized ferredoxin <=> L-Glutamine + 2-Oxoglutarate + 2 Reduced ferredoxin + 2 H+ (R00021, EC 1.4.7.1). Catalysed by glutamate synthase (ferredoxin): COO91_04534.
- L-Glutamate <=> Ammonia. L-Glutamate + NAD+ + H2O <=> 2-Oxoglutarate + Ammonia + NADH + H+ (R00243, EC 1.4.1.3). Catalysed by glutamate dehydrogenase (NAD(P)+): COO91_05328.
- L-Glutamate <=> Ammonia. L-Glutamate + NADP+ + H2O <=> 2-Oxoglutarate + Ammonia + NADPH + H+ (R00248, EC 1.4.1.3). Catalysed by glutamate dehydrogenase (NAD(P)+): COO91_05328.
- CO2 => HCO3-. HCO3- + H+ <=> CO2 + H2O (R10092, EC 4.2.1.1). Catalysed by carbonic anhydrase: COO91_00485, COO91_00550, COO91_00934, COO91_05354, COO91_07983.

## Other genes on the map
- COO91_05895: NRT, MFS transporter, NNP family, nitrate/nitrite transporter [K02575]
- COO91_03508: nrtA, nitrate/nitrite transport system substrate-binding protein [K15576]
- COO91_03509: nrtB, nitrate/nitrite transport system permease protein [K15577]
- COO91_03507: nrtC, nitrate/nitrite transport system ATP-binding protein [K15578; EC 7.3.2.4]

Name of this pathway: Nitrogen metabolism - Nostoc flagelliforme
KEGG pathway nfl00910
Class: Metabolism > Energy metabolism

The biological process of the nitrogen cycle is a complex interplay among different microorganisms catalyzing different reactions, where nitrogen is found in various oxidation states ranging from +5 in nitrate to -3 in ammonia. The core nitrogen cycle involves four reduction pathways and two oxidation pathways. Nitrogen fixation is the process of reducing atmospheric molecular nitrogen to ammonia, a biologically useful reduced form incorporated into amino acids and other vital compounds. The ability of fixing atmospheric nitrogen by the nitrogenase enzyme complex is present in restricted prokaryotes (diazotrophs). The other reduction pathways are assimilatory nitrate reduction and dissimilatory nitrate reduction both for conversion to ammonia, and denitrification. Denitrification is a respiration in which nitrate or nitrite is reduced as a terminal electron acceptor under low oxygen or anoxic conditions, producing gaseous nitrogen compounds (N2, NO and N2O) to the atmosphere. The two oxidation pathways are nitrification and anaerobic ammonium oxidation (anammox). Nitrification is the oxidation of ammonia (NH3) with oxygen into nitrite followed by the oxidation of nitrite into nitrate. The first step is performed by ammonia-oxidizing microorganisms (e.g., Nitrosomonas and Nitrosococcus) and the second step by nitrite-oxidizing microorganisms (e.g., Nitrobacter). Anammox is a biochemical process of oxidizing ammonium (NH4+) into dinitrogen gas (N2) using nitrite as an electron acceptor. It occurs in the anammoxosome, a membrane bound compartment inside the cytoplasm, of anammox bacteria (e.g., Planctomycetes).

## Modules complete in this genome
- Assimilatory nitrate reduction, nitrate => ammonia (M00531)
- Nitrogen fixation, nitrogen => ammonia (M00175)
